MapMan bin: Solute transport > carrier-mediated transport > DMT superfamily
Species: Lotus japonicus
Database: MapMan bin assignment (PLAZA 5.0)
Identifier: 24.2.1
Parent bin: Solute transport > carrier-mediated transport
Child terms with annotated genes: Solute transport > carrier-mediated transport > DMT superfamily > NST-TPT group (46); Solute transport > carrier-mediated transport > DMT superfamily > nucleobase cation transporter (UPS) (3); Solute transport > carrier-mediated transport > DMT superfamily > glutathione transporter (CLT) (3); Solute transport > carrier-mediated transport > DMT superfamily > solute transporter (NIPA) (9); Solute transport > carrier-mediated transport > DMT superfamily > solute transporter (UmamiT) (66); Solute transport > carrier-mediated transport > DMT superfamily > organic cation transporter (PUP) (13); Solute transport > carrier-mediated transport > DMT superfamily > solute transporter (TPPT) (6)

Solute transport > carrier-mediated transport > DMT superfamily > NST-TPT group (46):
- Lj1g0001408
- Lj1g0001520
- Lj1g0005271
- Lj1g0005672
- Lj1g0008717
- Lj1g0012549
- Lj1g0014400
- Lj1g0014880
- Lj1g0018517
- Lj1g0019074
- Lj1g0019857
- Lj1g0020743
- Lj1g0021001
- Lj1g0021857
- Lj2g0000783
- Lj2g0024025
- Lj2g0024157
- Lj3g0003227
- Lj3g0004844
- Lj3g0005665
- Lj3g0009627
- Lj3g0018021
- Lj3g0020703
- Lj3g0021482
- Lj3g0021685
- Lj3g0026079
- Lj4g0002223
- Lj4g0008298
- Lj4g0010932
- Lj4g0012504
- Lj4g0020457
- Lj4g0020759
- Lj4g0024289
- Lj5g0001761
- Lj5g0008621
- Lj5g0010636
- Lj5g0027220
- Lj6g0001239
- Lj6g0005825
- Lj6g0012307
- Lj6g0014844
- Lj6g0019808
- Lj6g0024097
- Lj6g0026203
- LjContig00081g0022408
- LjContig00357g0012893

Solute transport > carrier-mediated transport > DMT superfamily > nucleobase cation transporter (UPS) (3):
- Lj2g0006276
- Lj2g0026661
- Lj2g0027776

Solute transport > carrier-mediated transport > DMT superfamily > glutathione transporter (CLT) (3):
Lj1g0009324, Lj6g0021604, LjContig00564g0011816

Solute transport > carrier-mediated transport > DMT superfamily > solute transporter (NIPA) (9):
Lj6g0016095 Lj1g0000731 Lj4g0026323 Lj1g0004783 Lj6g0021518 Lj2g0020206 Lj4g0020189 Lj3g0000629 LjContig00049g0004241

Solute transport > carrier-mediated transport > DMT superfamily > solute transporter (UmamiT) (66):
Lj1g0000375 Lj1g0018323 Lj2g0014167 Lj4g0018901 Lj2g0025878 Lj1g0025054 Lj4g0002206 Lj2g0018491 Lj1g0017269 Lj2g0021306 Lj5g0002466 Lj4g0014384 Lj1g0005886 LjContig00267g0027350 Lj6g0027319 Lj6g0004684 Lj4g0013778 Lj2g0003992 Lj4g0000382 LjContig00155g0002347 Lj4g0013107 Lj4g0010118 Lj1g0025602 Lj5g0025274 Lj6g0018913
Lj1g0015382 Lj2g0000168 Lj4g0005572 Lj4g0000818 Lj4g0006898 Lj1g0006760 Lj6g0001971 Lj4g0022907 Lj1g0021273 Lj4g0022387 Lj1g0001317 Lj2g0018118 Lj5g0014957 Lj2g0000824 Lj4g0023895 Lj5g0022816 LjContig00430g0013886 Lj1g0024700 Lj2g0008530 Lj1g0007158 Lj4g0016649 Lj1g0025711 Lj1g0000817 Lj2g0009429 Lj3g0016189
Lj4g0027224 Lj6g0008532 LjContig00155g0011791 Lj6g0010489 Lj6g0025229 Lj1g0019015 Lj2g0014770 Lj4g0012892 Lj1g0024139 Lj3g0025830 Lj5g0010387 Lj1g0014326 Lj3g0026727 Lj1g0014925 Lj1g0010396 Lj1g0018920

Solute transport > carrier-mediated transport > DMT superfamily > organic cation transporter (PUP) (13):
- Lj1g0014371
- Lj1g0015115
- Lj1g0018016
- Lj1g0020221
- Lj1g0022604
- Lj1g0023157
- Lj4g0011794
- Lj4g0025438
- Lj6g0003337
- Lj6g0007450
- Lj6g0014459
- Lj6g0018035
- Lj6g0018483

Solute transport > carrier-mediated transport > DMT superfamily > solute transporter (TPPT) (6):
- Lj1g0008323
- Lj1g0027099
- Lj1g0028171
- Lj5g0011625
- Lj5g0019880
- Lj6g0017272
